# Vitamin B6 metabolism - Vitreoscilla sp. C1
KEGG pathway vit00750
Organism: Vitreoscilla sp. C1 (Prokaryotes > Bacteria > Betaproteobacteria > Vitreoscilla)
Projected from a reference pathway through KEGG orthologs, so not all of it need apply to this organism.
Class: Metabolism > Metabolism of cofactors and vitamins

Pyridoxal phosphate biosynthesis, erythrose-4P => pyridoxal-P (module M00124, partly present)
1. D-Erythrose 4-phosphate <=> 4-Phospho-D-erythronate. Reaction R01825. No gene is listed for this step.
2. 4-Phospho-D-erythronate <=> 2-Oxo-3-hydroxy-4-phosphobutanoate. Reaction R04210. No gene is listed for this step.
3. 2-Oxo-3-hydroxy-4-phosphobutanoate <=> O-Phospho-4-hydroxy-L-threonine. O-Phospho-4-hydroxy-L-threonine + 2-Oxoglutarate <=> 2-Oxo-3-hydroxy-4-phosphobutanoate + L-Glutamate (R05085, EC 2.6.1.52). Catalysed by phosphoserine aminotransferase: ADP71_16470.
4. O-Phospho-4-hydroxy-L-threonine => 2-Amino-3-oxo-4-phosphonooxybutyrate. O-Phospho-4-hydroxy-L-threonine + NAD+ <=> 2-Amino-3-oxo-4-phosphonooxybutyrate + NADH + H+ (R05681, EC 1.1.1.262). Catalysed by 4-hydroxythreonine-4-phosphate dehydrogenase: ADP71_29110.
5. 2-Amino-3-oxo-4-phosphonooxybutyrate => 3-Amino-2-oxopropyl phosphate. 2-Amino-3-oxo-4-phosphonooxybutyrate <=> 3-Amino-2-oxopropyl phosphate + CO2 (R07406, EC 1.1.1.262). Catalysed by 4-hydroxythreonine-4-phosphate dehydrogenase: ADP71_29110.
6. 3-Amino-2-oxopropyl phosphate => Pyridoxine phosphate. 3-Amino-2-oxopropyl phosphate + 1-Deoxy-D-xylulose 5-phosphate <=> Pyridoxine phosphate + Orthophosphate + 2 H2O (R05838, EC 2.6.99.2). Catalysed by pyridoxine 5-phosphate synthase: ADP71_01390.
7. Pyridoxine phosphate => Pyridoxal phosphate. Pyridoxine phosphate + Oxygen <=> Hydrogen peroxide + Pyridoxal phosphate (R00278, EC 1.4.3.5). Catalysed by pyridoxamine 5'-phosphate oxidase: ADP71_07400.

Further reactions
O-Phospho-4-hydroxy-L-threonine => 4-Hydroxy-L-threonine. O-Phospho-4-hydroxy-L-threonine + H2O <=> 4-Hydroxy-L-threonine + Orthophosphate (R05086, EC 4.2.3.1). Catalysed by threonine synthase: ADP71_10030.
Pyridoxine <=> Pyridoxal. Pyridoxine + Oxygen <=> Pyridoxal + Hydrogen peroxide (R01711, EC 1.4.3.5). Catalysed by pyridoxamine 5'-phosphate oxidase: ADP71_07400.
Pyridoxamine phosphate => Pyridoxal phosphate. Pyridoxamine phosphate + H2O + Oxygen <=> Pyridoxal phosphate + Ammonia + Hydrogen peroxide (R00277, EC 1.4.3.5). Catalysed by pyridoxamine 5'-phosphate oxidase: ADP71_07400.
Pyridoxamine <=> Pyridoxal. Pyridoxamine + H2O + Oxygen <=> Pyridoxal + Ammonia + Hydrogen peroxide (R01710, EC 1.4.3.5). Catalysed by pyridoxamine 5'-phosphate oxidase: ADP71_07400.
